MapMan bin: Cellular respiration > tricarboxylic acid cycle > mitochondrial NAD-dependent malic enzyme
Species: Prasinoderma coloniale
Database: MapMan bin assignment (PLAZA 5.0)
Identifier: 2.3.9
Parent bin: Cellular respiration > tricarboxylic acid cycle

Genes assigned to this bin (1):
- PRCOL_00003953
